MapMan bin: Cell cycle organisation > mitosis and meiosis > metaphase to anaphase transition > Anaphase-Promoting Complex/Cyclosome (APC/C)-dependent ubiquitination
Species: Amborella trichopoda
Database: MapMan bin assignment (PLAZA 5.0)
Identifier: 13.3.3.1
Parent bin: Cell cycle organisation > mitosis and meiosis > metaphase to anaphase transition
Child terms with annotated genes: Cell cycle organisation > mitosis and meiosis > metaphase to anaphase transition > Anaphase-Promoting Complex/Cyclosome (APC/C)-dependent ubiquitination > APC/C E3 ubiquitin protein ligase complex (9); Cell cycle organisation > mitosis and meiosis > metaphase to anaphase transition > Anaphase-Promoting Complex/Cyclosome (APC/C)-dependent ubiquitination > E2 ubiquitin-conjugating protein (2); Cell cycle organisation > mitosis and meiosis > metaphase to anaphase transition > Anaphase-Promoting Complex/Cyclosome (APC/C)-dependent ubiquitination > activator protein (FZR) (2); Cell cycle organisation > mitosis and meiosis > metaphase to anaphase transition > Anaphase-Promoting Complex/Cyclosome (APC/C)-dependent ubiquitination > activator protein (CDC20) (4); Cell cycle organisation > mitosis and meiosis > metaphase to anaphase transition > Anaphase-Promoting Complex/Cyclosome (APC/C)-dependent ubiquitination > regulatory protein (OSD1/UVI4) (1)

Cell cycle organisation > mitosis and meiosis > metaphase to anaphase transition > Anaphase-Promoting Complex/Cyclosome (APC/C)-dependent ubiquitination > APC/C E3 ubiquitin protein ligase complex (9):
- ATR0057G034
- ATR0127G028
- ATR0564G449
- ATR0580G317
- ATR0594G186
- ATR0605G018
- ATR0681G383
- ATR0706G085
- ATR0763G133

Cell cycle organisation > mitosis and meiosis > metaphase to anaphase transition > Anaphase-Promoting Complex/Cyclosome (APC/C)-dependent ubiquitination > E2 ubiquitin-conjugating protein (2):
ATR0721G143 ATR0759G132

Cell cycle organisation > mitosis and meiosis > metaphase to anaphase transition > Anaphase-Promoting Complex/Cyclosome (APC/C)-dependent ubiquitination > activator protein (FZR) (2):
- ATR0559G299
- ATR0789G084

Cell cycle organisation > mitosis and meiosis > metaphase to anaphase transition > Anaphase-Promoting Complex/Cyclosome (APC/C)-dependent ubiquitination > activator protein (CDC20) (4):
ATR0100G036 ATR0661G234 ATR0829G009 ATR1159G030

Cell cycle organisation > mitosis and meiosis > metaphase to anaphase transition > Anaphase-Promoting Complex/Cyclosome (APC/C)-dependent ubiquitination > regulatory protein (OSD1/UVI4) (1):
ATR0605G284
